CMP-3-deoxy-D-manno-octulosonate biosynthesis in Acinetobacter pittii PHEA-2

Class: Nucleotide-sugar biosynthesis. Proteins placed by automatic annotation (unreviewed entries).

Sub-pathway: CMP-3-deoxy-D-manno-octulosonate from 3-deoxy-D-manno-octulosonate and CTP
Step 1 of 1: 3-deoxy-manno-octulosonate cytidylyltransferase (EC 2.7.7.38). Genes: kdsB (BDGL_000947, F0KMC2)
  3-deoxy-alpha-D-manno-oct-2-ulosonate + CTP = CMP-3-deoxy-beta-D-manno-octulosonate + diphosphate [RHEA:23448]
